# Histidine metabolism - Thrips palmi (melon thrips)
KEGG pathway tpal00340
Organism: Thrips palmi (melon thrips) (Eukaryotes > Animals > Insects > other Insecta)
Derived from the reference map by orthology, which does not show that the pathway is active here.
Class: Metabolism > Amino acid metabolism

## Reactions
- Imidazole-4-acetaldehyde => Imidazole-4-acetate. Imidazole-4-acetaldehyde + NAD+ + H2O <=> Imidazole-4-acetate + NADH + H+ (R04065, EC 1.2.1.3). Catalysed by aldehyde dehydrogenase (NAD+): 117643165, 117643275, Aldh (117644841); aldehyde dehydrogenase family 7 member A1: Aldh7A1 (117644889).
- Carnosine => L-Histidine. Carnosine + H2O <=> beta-Alanine + L-Histidine (R01166, EC 3.4.13.18). Catalysed by cytosolic nonspecific dipeptidase: Cndp2 (117653507).
- L-Histidine => Histamine. L-Histidine <=> Histamine + CO2 (R01167, EC 4.1.1.22). Catalysed by histidine decarboxylase: Hdc (117653933).
- Methylimidazole acetaldehyde => Methylimidazoleacetic acid. Methylimidazole acetaldehyde + NAD+ + H2O <=> Methylimidazoleacetic acid + NADH + H+ (R04996, EC 1.2.1.5). Catalysed by aldehyde dehydrogenase (NAD(P)+): 117647009, 117647969.
- Carnosine => beta-Alanyl-N(pi)-methyl-L-histidine. S-Adenosyl-L-methionine + Carnosine <=> S-Adenosyl-L-homocysteine + beta-Alanyl-N(pi)-methyl-L-histidine (R02144, EC 2.1.1.22). Catalysed by carnosine N-methyltransferase: 117645659.
